AMP biosynthesis via salvage pathway in Veillonella montpellierensis DNF00314

Class: Purine metabolism. Proteins placed by automatic annotation (unreviewed entries).

Sub-pathway: AMP from ADP
Step 1 of 1: adenylate kinase (EC 2.7.4.3). Genes: adk (HMPREF0872_08550, A0A096BUH3)
  AMP + ATP = 2 ADP [RHEA:12973]

Sub-pathway: AMP from adenine
Step 1 of 1: adenine phosphoribosyltransferase (EC 2.4.2.7). Genes: apt (HMPREF0872_08415, A0A096CM82)
  AMP + diphosphate = 5-phospho-alpha-D-ribose 1-diphosphate + adenine [RHEA:16609]
